Menaquinone biosynthesis in Pseudodesulfovibrio alkaliphilus

Class: Quinol/quinone metabolism. Proteins placed by automatic annotation (unreviewed entries).

Sub-pathway: menaquinol from 1,4-dihydroxy-2-naphthoate
Step 2 of 2: demethylmenaquinone methyltransferase (EC 2.1.1.163). Genes: menG (GKC30_09040, A0A7K1KNZ7)
  a 2-demethylmenaquinol + S-adenosyl-L-methionine = a menaquinol + S-adenosyl-L-homocysteine + H(+) [RHEA:42640]

Not placed at a step:
Member: futalosine hydrolase (EC 3.2.2.26). Genes: mqnB (GKC30_09055, A0A7K1KP78)
  futalosine + H2O = dehypoxanthine futalosine + hypoxanthine [RHEA:25904]
Member: aminodeoxyfutalosine synthase (EC 2.5.1.120). Genes: mqnE (GKC30_00730, A0A7K1KJE1)
  3-[(1-carboxyvinyl)-oxy]benzoate + S-adenosyl-L-methionine + H2O = 6-amino-6-deoxyfutalosine + hydrogencarbonate + L-methionine + H(+) [RHEA:33075]
Member: cyclic dehypoxanthinyl futalosine synthase (EC 1.21.98.1). Genes: mqnC (GKC30_00735, A0A7K1KJC1)
  dehypoxanthine futalosine + S-adenosyl-L-methionine = cyclic dehypoxanthinylfutalosinate + 5'-deoxyadenosine + L-methionine + H(+) [RHEA:33083]
Member: 5,8-dihydroxy-2-naphthoate synthase (EC 4.1.99.29). Genes: mqnD (GKC30_00720, A0A7K1KJ88)
  cyclic dehypoxanthinylfutalosinate = 1,4-dihydroxy-6-naphthoate + dihydroxyacetone [RHEA:33087]
Member: chorismate dehydratase (EC 4.2.1.151). Genes: mqnA (GKC30_00740, A0A7K1KJA2)
  chorismate = 3-[(1-carboxyvinyl)-oxy]benzoate + H2O [RHEA:40051]
